One subsystem of EMBL GEMs Sulfitobacter donghicola DSW 25 KCTC 12864 JCM 14565, a genome-scale metabolic model of Sulfitobacter donghicola DSW 25 KCTC 12864 JCM 14565: 4 reactions and 2 genes.
The model file names no subsystems; reactions are grouped by the subsystem or pathway that their identifiers have in BiGG, VMH, KEGG or MetaCyc, so a group may be only a fragment of its pathway.

1. Adenylate kinase (d form)
   DAMP + DATP <-> 2 DADP  (cytosol)
   Genes: WP_025059488.1

2. Adenylate kinase
   CMP + CTP <-> 2 CDP  (cytosol)
   Genes: WP_025059488.1

3. Adenylate kinase
   CTP + DCMP <-> CDP + DCDP  (cytosol)
   Genes: WP_025059488.1

4. Sulfate adenylyltransferase, EC 2.7.7.4
   ATP + H+ + Sulfate -> Adenosine 5'-phosphosulfate + Diphosphate  (cytosol)
   Genes: WP_025059724.1

Genes: WP_025059488.1, WP_025059724.1

Subsystem: Nucleotides